Organism: Nonomuraea diastatica. Proteins placed by automatic annotation (unreviewed entries).

Sub-pathway: isopentenyl diphosphate from 1-deoxy-D-xylulose 5-phosphate
Step 1 of 6: 1-deoxy-D-xylulose-5-phosphate reductoisomerase (EC 1.1.1.267). Genes: dxr (E1294_29335, A0A4R4WQI5)
  2-C-methyl-D-erythritol 4-phosphate + NADP(+) = 1-deoxy-D-xylulose 5-phosphate + NADPH + H(+) [RHEA:13717]
Step 2 of 6: 2-C-methyl-D-erythritol 4-phosphate cytidylyltransferase (EC 2.7.7.60). Genes: ispD (E1294_16835, A0A4R4WT08)
  2-C-methyl-D-erythritol 4-phosphate + CTP + H(+) = 4-CDP-2-C-methyl-D-erythritol + diphosphate [RHEA:13429]
Step 3 of 6: 4-(cytidine 5'-diphospho)-2-C-methyl-D-erythritol kinase (EC 2.7.1.148). Genes: ispE (E1294_35135, A0A4R4WG83)
  4-CDP-2-C-methyl-D-erythritol + ATP = 4-CDP-2-C-methyl-D-erythritol 2-phosphate + ADP + H(+) [RHEA:18437]
Step 4 of 6: 2-C-methyl-D-erythritol 2,4-cyclodiphosphate synthase (EC 4.6.1.12). Genes: ispF (E1294_24730, A0A4R4WPK2)
  4-CDP-2-C-methyl-D-erythritol 2-phosphate = 2-C-methyl-D-erythritol 2,4-cyclic diphosphate + CMP [RHEA:23864]
Step 5 of 6: (E)-4-hydroxy-3-methylbut-2-enyl-diphosphate synthase (flavodoxin) (EC 1.17.7.3). Genes: ispG (E1294_29330, A0A4R4WDM0)
  (2E)-4-hydroxy-3-methylbut-2-enyl diphosphate + oxidized [flavodoxin] + H2O + 2 H(+) = 2-C-methyl-D-erythritol 2,4-cyclic diphosphate + reduced [flavodoxin] [RHEA:43604]
Step 6 of 6: 4-hydroxy-3-methylbut-2-enyl diphosphate reductase (EC 1.17.7.4). Genes: ispH (E1294_21600, A0A4R4WJ70), ispH (E1294_25255, A0A4R4WKV2)
  dimethylallyl diphosphate + 2 oxidized [2Fe-2S]-[ferredoxin] + H2O = (2E)-4-hydroxy-3-methylbut-2-enyl diphosphate + 2 reduced [2Fe-2S]-[ferredoxin] + 2 H(+) [RHEA:24825]
  isopentenyl diphosphate + 2 oxidized [2Fe-2S]-[ferredoxin] + H2O = (2E)-4-hydroxy-3-methylbut-2-enyl diphosphate + 2 reduced [2Fe-2S]-[ferredoxin] + 2 H(+) [RHEA:24488]

Pathway: isopentenyl diphosphate biosynthesis via DXP pathway (isoprenoid biosynthesis) in Nonomuraea diastatica.
